Pathway: Cornified envelope formation - Oncorhynchus mykiss (rainbow trout)
KEGG pathway omy04382
Organism: Oncorhynchus mykiss (rainbow trout) (Eukaryotes > Animals > Fishes > other Teleostei)
The steps and any description are KEGG's general ones. This genome's genes are matched to them by orthology.
Class: Organismal Systems > Development and regeneration

Interactions and regulation (reference wiring, genes placed by orthology):
Ultra-long-chain omega-hydroxy fatty acid binds 110530424 [DSG2].

Genes:
sptlc2a (110497547): serine palmitoyltransferase 2 [K00654; EC 2.3.1.50]
sptlc3 (110515525): serine palmitoyltransferase 3 [K00654; EC 2.3.1.50]
110517371: serine palmitoyltransferase 2-like [K00654; EC 2.3.1.50]
sptlc1 (110523150): serine palmitoyltransferase 1 isoform X1 [K00654; EC 2.3.1.50]
110523078: ceramide glucosyltransferase [K00720; EC 2.4.1.80]
ugcg (110536868): ceramide glucosyltransferase [K00720; EC 2.4.1.80]
gba1 (110520847): lysosomal acid glucosylceramidase isoform X1 [K01201; EC 3.2.1.45]
furinb (110497223): furin (paired basic amino acid cleaving enzyme) b isoform X1 [K01349; EC 3.4.21.75]
110506586: furin-1 [K01349; EC 3.4.21.75]
110522396: furin isoform X1 [K01349; EC 3.4.21.75]
110526458: furin-1 [K01349; EC 3.4.21.75]
110531970: furin [K01349; EC 3.4.21.75]
capn1 (100136223): calpain 1, (mu/I) large subunit [K01367; EC 3.4.22.52]
110492801: calpain-1 catalytic subunit [K01367; EC 3.4.22.52]
110493821: calpain-1 catalytic subunit [K01367; EC 3.4.22.52]
110499567: calpain-1 catalytic subunit [K01367; EC 3.4.22.52]
110505911: calpain-1 catalytic subunit isoform X1 [K01367; EC 3.4.22.52]
110505912: calpain-1 catalytic subunit [K01367; EC 3.4.22.52]
si:dkeyp-50d11.2 (110510127): calpain-1 catalytic subunit [K01367; EC 3.4.22.52]
110531583: calpain-1 catalytic subunit [K01367; EC 3.4.22.52]
110503658: bleomycin hydrolase isoform X1 [K01372; EC 3.4.22.40]
110507537: bleomycin hydrolase isoform X1 [K01372; EC 3.4.22.40]
pad (100301672): peptidylarginine deiminase [K01481; EC 3.5.3.15]
110494469: protein-arginine deiminase type-2 isoform X1 [K01481; EC 3.5.3.15]
110494470: protein-arginine deiminase type-2 isoform X1 [K01481; EC 3.5.3.15]
110490365: histidine ammonia-lyase [K01745; EC 4.3.1.3]
hal (110500351): histidine ammonia-lyase [K01745; EC 4.3.1.3]
110503528: serine\/threonine-protein phosphatase 2A 65 kDa regulatory subunit A beta isoform [K03456]
ppp2r1bb (110507360): serine/threonine-protein phosphatase 2A 65 kDa regulatory subunit A beta isoform [K03456]
110487700: serine\/threonine-protein phosphatase 2A 55 kDa regulatory subunit B beta isoform isoform X1 [K04354]
110502483: serine\/threonine-protein phosphatase 2A 55 kDa regulatory subunit B delta isoform [K04354]
110504850: serine\/threonine-protein phosphatase 2A 55 kDa regulatory subunit B beta isoform isoform X1 [K04354]
110509872: serine\/threonine-protein phosphatase 2A 55 kDa regulatory subunit B alpha isoform [K04354]
110516989: serine\/threonine-protein phosphatase 2A 55 kDa regulatory subunit B gamma isoform [K04354]
110517086: serine\/threonine-protein phosphatase 2A 55 kDa regulatory subunit B gamma isoform-like [K04354]
ppp2r2ab (110523658): serine/threonine-protein phosphatase 2A 55 kDa regulatory subunit B alpha isoform [K04354]
110525620: serine\/threonine-protein phosphatase 2A 55 kDa regulatory subunit B alpha isoform [K04354]
110529206: serine\/threonine-protein phosphatase 2A 55 kDa regulatory subunit B delta isoform [K04354]
110531579: serine\/threonine-protein phosphatase 2A 55 kDa regulatory subunit B delta isoform isoform X1 [K04354]
110532938: serine\/threonine-protein phosphatase 2A 55 kDa regulatory subunit B delta isoform isoform X1 [K04354]
110533330: serine\/threonine-protein phosphatase 2A 55 kDa regulatory subunit B beta isoform [K04354]
110535982: serine\/threonine-protein phosphatase 2A 55 kDa regulatory subunit B alpha isoform [K04354]
ppp2r2bb (110537784): protein phosphatase 2, regulatory subunit B, beta b isoform X1 [K04354]
118938717: serine\/threonine-protein phosphatase 2A 55 kDa regulatory subunit B beta isoform-like isoform X1 [K04354]
118946024: serine\/threonine-protein phosphatase 2A 55 kDa regulatory subunit B gamma isoform-like [K04354]
118946056: serine\/threonine-protein phosphatase 2A 55 kDa regulatory subunit B beta isoform-like isoform X1 [K04354]
110489177: serine/threonine-protein phosphatase 2A catalytic subunit alpha isoform [K04382; EC 3.1.3.16]
110504529: serine/threonine-protein phosphatase 2A catalytic subunit alpha isoform isoform X1 [K04382; EC 3.1.3.16]
110509534: serine/threonine-protein phosphatase 2A catalytic subunit beta isoform [K04382; EC 3.1.3.16]
ppp2cb (110523185): serine/threonine-protein phosphatase 2A catalytic subunit beta isoform [K04382; EC 3.1.3.16]
110526131: serine/threonine-protein phosphatase 2A catalytic subunit beta isoform [K04382; EC 3.1.3.16]
110533384: serine/threonine-protein phosphatase 2A catalytic subunit alpha isoform isoform X1 [K04382; EC 3.1.3.16]
110537728: serine/threonine-protein phosphatase 2A catalytic subunit alpha isoform [K04382; EC 3.1.3.16]
kdsr (110530406): 3-ketodihydrosphingosine reductase [K04708; EC 1.1.1.102]
110508468: protein-glutamine gamma-glutamyltransferase K [K05619; EC 2.3.2.13]
110521601: protein-glutamine gamma-glutamyltransferase K [K05619; EC 2.3.2.13]
110524478: protein-glutamine gamma-glutamyltransferase K [K05619; EC 2.3.2.13]
tgm1l1 (110530625): protein-glutamine gamma-glutamyltransferase K [K05619; EC 2.3.2.13]
tgm5l (110493898): transglutaminase 5, like isoform X1 [K05622; EC 2.3.2.13]
abca12 (110520293): ATP-binding cassette, subfamily A (ABC1), member 12 [K05646]
100499582: claudin 28b [K06087]
110486662: claudin-4-like [K06087]
cldn15lb (110490055): claudin-19 isoform X1 [K06087]
110497103: claudin-34-like [K06087]
cldn15a (110500579): claudin-15a [K06087]
110501904: claudin-10 [K06087]
110503457: claudin-4-like [K06087]
110507041: claudin-15-like [K06087]
110507725: claudin-4-like [K06087]
cldn18 (110508959): claudin-18 [K06087]
110509385: claudin-4-like [K06087]
110509921: claudin-7-B [K06087]
110510216: claudin-4 [K06087]
110510218: claudin-4-like [K06087]
110510222: claudin-4-like [K06087]
110521869: claudin-18 [K06087]
110525347: putative claudin-24 [K06087]
110527493: claudin-34-like [K06087]
110528056: claudin-19 isoform X1 [K06087]
110529455: claudin-20-like [K06087]
110531708: claudin-15 isoform X1 [K06087]
110534208: claudin-like protein ZF-A89 [K06087]
118936319: claudin-9-like [K06087]
118965348: claudin-10-like [K06087]
oclna (100462976): occludin [K06088]
ocln1 (110508923): occludin [K06088]
si:ch73-61d6.3 (110524809): occludin [K06088]
oclnb (110536432): occludin [K06088]
col4a3 (110490059): collagen alpha-5(IV) chain [K06237]
110520475: collagen alpha-2(IV) chain isoform X1 [K06237]
110520476: collagen alpha-1(IV) chain [K06237]
110531422: collagen alpha-5(IV) chain [K06237]
110532911: collagen alpha-6(IV) chain isoform X1 [K06237]
110508648: laminin subunit alpha-3 isoform X1 [K06240]
110516471: laminin subunit alpha-5 isoform X1 [K06240]
lamc2 (110508757): laminin, gamma 2 [K06246]
110530302: laminin, gamma 2 [K06246]
110489023: integrin alpha-6 isoform X1 [K06485]
110501452: integrin alpha-6 isoform X1 [K06485]
110508450: integrin alpha-6 isoform X1 [K06485]
itga6a (110520109): integrin alpha-6 isoform X1 [K06485]
110530660: integrin alpha-6 [K06485]
110492816: integrin beta-4 isoform X1 [K06525]
itgb4 (110498731): integrin beta-4 isoform X1 [K06525]
110530424: cadherin-4 [K07597]
col17a1a (110493532): collagen type XVII alpha [K07603]
col17a1b (110529109): collagen type XVII alpha [K07603]
e7 (100136030): type I keratin E7 [K07604]
s8 (100136031): type I keratin S8 [K07604]
110487521: keratin, type I cytoskeletal 16-like [K07604]
110495128: keratin, type I cytoskeletal 13-like [K07604]
110536988: keratin, type I cytoskeletal 18 [K07604]
110538111: keratin, type I cytoskeletal 13-like [K07604]
110538112: keratin, type I cytoskeletal 50 kDa-like [K07604]
110538947: keratin, type I cytoskeletal 19-like [K07604]
118936333: keratin, type I cytoskeletal 13-like [K07604]
118936336: keratin, type I cytoskeletal 13-like [K07604]
118936557: keratin, type I cytoskeletal 13-like [K07604]
110499450: prostasin [K08664; EC 3.4.21.-]
st14a (110503277): ST14 transmembrane serine protease matriptase a [K08670; EC 3.4.21.109]
st14b (110510036): ST14 transmembrane serine protease matriptase b [K08670; EC 3.4.21.109]
110510471: suppressor of tumorigenicity 14 protein homolog isoform X1 [K08670; EC 3.4.21.109]
110536557: suppressor of tumorigenicity 14 protein homolog [K08670; EC 3.4.21.109]
st14 (110538136): suppressor of tumorigenicity 14 protein homolog isoform X1 [K08670; EC 3.4.21.109]
110511523: proprotein convertase subtilisin/kexin type 6 isoform X1 [K08672; EC 3.4.21.-]
110526694: proprotein convertase subtilisin/kexin type 6-like isoform X1 [K08672; EC 3.4.21.-]
ephx2 (110498218): bifunctional epoxide hydrolase 2 isoform X1 [K08726; EC 3.3.2.10, 3.1.3.76]
110504256: bifunctional epoxide hydrolase 2 [K08726; EC 3.3.2.10, 3.1.3.76]
110538686: long-chain fatty acid transport protein 1 isoform X1 [K08745; EC 6.2.1.-]
110538107: junction plakoglobin [K10056]
110508661: elongation of very long chain fatty acids protein 1-like isoform X1 [K10247; EC 2.3.1.199]
110524065: elongation of very long chain fatty acids protein 1 [K10247; EC 2.3.1.199]
elovl1a (110530395): elongation of very long chain fatty acids protein 1 [K10247; EC 2.3.1.199]
elovl1b (110537626): elongation of very long chain fatty acids protein 1b [K10247; EC 2.3.1.199]
elovl4a (110520742): elongation of very long chain fatty acids protein 4a [K10249; EC 2.3.1.199]
110522328: elongation of very long chain fatty acids protein 4 [K10249; EC 2.3.1.199]
110524051: elongation of very long chain fatty acids protein 4 isoform X1 [K10249; EC 2.3.1.199]
elovl8a (110529127): ELOVL fatty acid elongase 8a [K10249; EC 2.3.1.199]
110529707: elongation of very long chain fatty acids protein 4 [K10249; EC 2.3.1.199]
110536107: elongation of very long chain fatty acids protein 4 isoform X2 [K10249; EC 2.3.1.199]
118936610: elongation of very long chain fatty acids protein 5-like [K10249; EC 2.3.1.199]
wu:fi04e12 (110521766): desmoplakin isoform X1 [K10381]
110524668: desmoplakin isoform X1 [K10381]
dst (110499368): dystonin [K10382]
dst (110502687): dystonin [K10382]
110538512: envoplakin [K10383]
110485331: periplakin isoform X1 [K10386]
110494716: plakophilin 1 [K10387]
pkp1b (110527744): plakophilin 1 [K10387]
110489723: plectin isoform X4 [K10388]
110518458: plectin isoform X1 [K10388]
ppp2r3a (110495709): serine/threonine-protein phosphatase 2A regulatory subunit B'' subunit alpha isoform X1 [K11583]
110497069: serine\/threonine-protein phosphatase 2A regulatory subunit B'' subunit alpha isoform X1 [K11583]
ppp2r3b (110501265): serine/threonine-protein phosphatase 2A regulatory subunit B'' subunit beta isoform X1 [K11583]
ppp2r3c (110505737): serine/threonine-protein phosphatase 2A regulatory subunit B'' subunit gamma [K11583]
110497830: serine\/threonine-protein phosphatase 2A 56 kDa regulatory subunit epsilon isoform isoform X1 [K11584]
ppp2r5ca (110498183): serine/threonine-protein phosphatase 2A 56 kDa regulatory subunit gamma isoform isoform X1 [K11584]
110500325: serine\/threonine-protein phosphatase 2A 56 kDa regulatory subunit beta isoform isoform X1 [K11584]
110502361: serine\/threonine-protein phosphatase 2A 56 kDa regulatory subunit delta isoform isoform X1 [K11584]
110505199: serine\/threonine-protein phosphatase 2A 56 kDa regulatory subunit gamma isoform isoform X1 [K11584]
110505634: serine\/threonine-protein phosphatase 2A 56 kDa regulatory subunit epsilon isoform isoform X2 [K11584]
ppp2r5b (110519597): serine/threonine-protein phosphatase 2A 56 kDa regulatory subunit beta isoform [K11584]
110522027: serine\/threonine-protein phosphatase 2A 56 kDa regulatory subunit alpha isoform [K11584]
ppp2r5cb (110522490): serine/threonine-protein phosphatase 2A 56 kDa regulatory subunit gamma isoform isoform X1 [K11584]
110527436: serine\/threonine-protein phosphatase 2A 56 kDa regulatory subunit delta isoform isoform X1 [K11584]
ppp2r5a (110529414): serine/threonine-protein phosphatase 2A 56 kDa regulatory subunit alpha isoform [K11584]
110529847: serine\/threonine-protein phosphatase 2A 56 kDa regulatory subunit gamma isoform isoform X1 [K11584]
110487883: 1-acylglycerol-3-phosphate O-acyltransferase ABHD5 [K13699; EC 2.3.1.51]
110496480: 1-acylglycerol-3-phosphate O-acyltransferase ABHD5 [K13699; EC 2.3.1.51]
abhd5a (110507569): 1-acylglycerol-3-phosphate O-acyltransferase ABHD5 isoform X1 [K13699; EC 2.3.1.51]
118944839: 1-acylglycerol-3-phosphate O-acyltransferase ABHD5-like isoform X1 [K13699; EC 2.3.1.51]
110493231: collagen alpha-1(VII) chain isoform X1 [K16628]
gba2 (110531614): non-lysosomal glucosylceramidase [K17108; EC 3.2.1.45]
110496006: protein S100-A1 [K17274]
110510474: protein S100-A1 [K17274]
110520886: protein S100-A1 [K17274]
110520887: protein S100-A1 [K17274]
110534232: protein S100-A1-like [K17274]
110536234: protein S100-A1 [K17274]
110536252: protein S100-A1 [K17274]
118936617: protein S100-A1-like [K17274]
118936967: protein S100-A1-like [K17274]
110491145: hydroperoxide isomerase ALOXE3-like [K18684; EC 4.2.1.152, 5.4.4.7]
110514910: hydroperoxide isomerase ALOXE3-like [K18684; EC 4.2.1.152, 5.4.4.7]
110521065: hydroperoxide isomerase ALOXE3 [K18684; EC 4.2.1.152, 5.4.4.7]
110522385: hydroperoxide isomerase ALOXE3 [K18684; EC 4.2.1.152, 5.4.4.7]
118941428: hydroperoxide isomerase ALOXE3-like [K18684; EC 4.2.1.152, 5.4.4.7]
118941429: hydroperoxide isomerase ALOXE3-like [K18684; EC 4.2.1.152, 5.4.4.7]
s100a1 (110487342): protein S100-A1 [K23758]
110489454: protein S100-A1-like [K23758]
s100s (110496925): protein S100-A1-like [K23758]
110508441: protein S100-A1-like [K23758]
110510473: protein S100-A1-like [K23758]
110514794: protein S100-A1 [K23758]
s100t (110533675): S100 calcium binding protein T [K23758]
118946503: protein S100-A1-like [K23758]
s10i (100305266): Ictacalcin [K23761]
110496008: ictacalcin [K23761]
110517409: ictacalcin [K23761]
110520890: ictacalcin [K23761]
110536275: ictacalcin isoform X2 [K23761]
118937935: ictacalcin-like [K23761]
110488503: protein S100-A11 [K23765]
110508472: protein S100-A11 [K23765]
110536110: protein S100-A11 [K23765]
110486269: uncharacterized protein LOC110486269 [K23767]
110488269: protein S100-A13 [K23767]
110488270: protein S100-A13 [K23767]
s100v1 (110513224): uncharacterized protein LOC110513224 isoform X1 [K23767]
110495997: protein S100-A16 [K23768]
110508454: protein S100-A1 isoform X1 [K23768]
110513545: eukaryotic peptide chain release factor GTP-binding subunit [K23768]
110536103: protein S100-A1 isoform X1 [K23768]
110506178: ceramide synthase 2 [K24622; EC 2.3.1.297, 2.3.1.298]
110517996: ceramide synthase 2-like isoform X1 [K24622; EC 2.3.1.297, 2.3.1.298]
110494640: kazrin isoform X1 [K28344]
110522700: plakophilin-3 [K28841]
110526510: plakophilin-3 isoform X1 [K28841]
